Coenzyme metabolism > tetrapyrrol biosynthesis > 5-aminolevulinic acid formation > glutamate-1-semialdehyde-2,1-aminomutase
Carpinus fangiana, MapMan bin assignment (PLAZA 5.0)

Identifier: 7.12.1.4
Parent bin: Coenzyme metabolism > tetrapyrrol biosynthesis > 5-aminolevulinic acid formation

Genes assigned to this bin (2):
- Cfa018749
- Cfa018748
